Glyoxylate and dicarboxylate metabolism in Lactobacillus curvatus CRL 705
Subsystem of AGORA2 Lactobacillus curvatus CRL 705, a genome-scale metabolic model of Lactobacillus curvatus CRL 705, version 2.01. It holds 4 reactions and 4 genes.
Reactions are grouped by the subsystem they have in other AGORA2 strains.

1. Glycoaldehyde:CO2 ligase, EC 4.1.1.40
   CO2 + glycolaldehyde → H+ + 3-hydroxypyruvate  (cytoplasm)
   Genes: g.23895.CDS.862

2. Phosphoglycolate Phosphatase, EC 3.1.3.18
   2-phosphonatoglycolate(3-) + H2O → glycolate + phosphate  (cytoplasm)
   Genes: g.23895.CDS.103

3. tartronate semialdehyde reductase irreversible
   2-Hydroxy-3-oxopropanoate + H+ + NADH → D-glycerate + NAD+  (cytoplasm)
   Genes: g.23895.CDS.1452 or g.23895.CDS.965 or g.23895.CDS.1452 or g.23895.CDS.965

4. tartronate semialdehyde reductase, NADP, EC 1.1.1.60
   2-Hydroxy-3-oxopropanoate + H+ + NADPH ⇌ D-glycerate + NADP+  (cytoplasm)
   Genes: g.23895.CDS.1452 or g.23895.CDS.965 or g.23895.CDS.1452 or g.23895.CDS.965